A KEGG organism pathway
Organism: Glycine max (soybean) (Eukaryotes > Plants > Eudicots > Pea family)
The steps and any description are KEGG's general ones. This genome's genes are matched to them by orthology.

## Interactions and regulation (reference wiring, genes placed by orthology)
- 100785725 [iscS]/100789340 [iscS] activates 100796802 [TST]/100798053 [TST].
- 100796802 [TST]/100798053 [TST] activates 100789046 [MOCS3]/100801820 [MOCS3]/100814736 [MOCS3].
- 100816096 [CTU1] activates 100804325 [CTU2].
- 100785725 [iscS]/100789340 [iscS] activates 100789046 [MOCS3]/100801820 [MOCS3]/100814736 [MOCS3].
- 100306072 [URM1]/100790551 [URM1] activates 100789046 [MOCS3]/100801820 [MOCS3]/100814736 [MOCS3].
- 100781775 [MOCS2B]/100786918 [MOCS2B]/100793056 [MOCS2B] binds 100789046 [MOCS3]/100801820 [MOCS3]/100814736 [MOCS3] and 100527353 [MOCS2A].

## Genes
- 100796802: thiosulfate/3-mercaptopyruvate sulfurtransferase 2 [K01011; EC 2.8.1.1, 2.8.1.2]
- 100798053: thiosulfate/3-mercaptopyruvate sulfurtransferase 2 isoform X1 [K01011; EC 2.8.1.1, 2.8.1.2]
- 100781775: molybdopterin synthase catalytic subunit [K03635; EC 2.8.1.12]
- 100786918: molybdopterin synthase catalytic subunit [K03635; EC 2.8.1.12]
- 100793056: molybdopterin synthase catalytic subunit [K03635; EC 2.8.1.12]
- 100527711: cyclic pyranopterin monophosphate synthase, mitochondrial isoform X1 [K03637; EC 4.6.1.17]
- 100776612: GTP 3',8-cyclase, mitochondrial isoform X1 [K03639; EC 4.1.99.22]
- 100781968: GTP 3',8-cyclase, mitochondrial isoform X1 [K03639; EC 4.1.99.22]
- 100785725: cysteine desulfurase, mitochondrial [K04487; EC 2.8.1.7]
- 100789340: cysteine desulfurase, mitochondrial [K04487; EC 2.8.1.7]
- 100789046: adenylyltransferase and sulfurtransferase MOCS3 [K11996; EC 2.7.7.80, 2.8.1.11]
- 100801820: adenylyltransferase and sulfurtransferase MOCS3-like [K11996; EC 2.7.7.80, 2.8.1.11]
- 100814736: adenylyltransferase and sulfurtransferase MOCS3 [K11996; EC 2.7.7.80, 2.8.1.11]
- 100306072: ubiquitin related modifier [K12161]
- 100790551: ubiquitin-related modifier 1 homolog 2-like [K12161]
- 100816096: cytoplasmic tRNA 2-thiolation protein 1 [K14168; EC 2.7.7.-]
- 100804325: cytoplasmic tRNA 2-thiolation protein 2 [K14169]
- 100527353: molybdopterin synthase sulfur carrier subunit [K21232]

This pathway is Sulfur relay system - Glycine max (soybean).
KEGG pathway gmx04122
Class: Genetic Information Processing > Folding, sorting and degradation

Ubiquitin and ubiquitin-like proteins (Ubls) are signalling messengers that control many cellular functions, such as cell proliferation, apoptosis, and DNA repair. It is suggested that Ub-protein modification evolved from prokaryotic sulfurtransfer systems. Molybdenum cofactor (Moco) and thiamin are sulfur-containing cofactors whose biosynthesis includes a key sulfur transfer step that uses unique sulfur carrier proteins, MoaD and ThiS. Ubiquitin, MoaD, and ThiS are all structurally related proteins whose C-termini are activated through adenylation by homologous E1-like enzymes. s2T biosynthesis may share similar chemistry with Moco and thiamin synthesis. In Saccharomyces cerevisiae, Urm1 and Uba4 function as part of a ubl protein conjugation system, though they have sequence homology to bacterial sulfur-transfer enzymes and the ability to function in sulfur transfer.
